sorbitol biosynthesis II

Organism: Zea mays Ms71
Source: MaizeGDB_E2P2_Ms71 E2P2 pathway table (computationally predicted pathway/genome database)

Identifier: PWY-5530
Pathway class: Sorbitol Biosynthesis
Evidence in the reference record: computational

Summary (from the reference record of this pathway):
Summary from MetaCyc:

Sorbitol (D-glucitol) is a polyol found in many fruits (see D-sorbitol biosynthesis I). It is used commercially as a sweetener, humectant, texturizer, softener, and is a precursor of other products of commercial interest including vitamin C (see L-ascorbate biosynthesis III). It is produced by mainly chemical methods. The Gram-negative, fermentative, α-proteobacterium Zymomonas mobilis has been shown to biosynthesize sorbitol and gluconolactone from glucose and fructose in a one-step enzymatic reaction catalyzed by a unique enzyme, glucose-fructose oxidoreductase. This reaction has potential for the biotechnological production of sorbitol. Reviewed in and [PMID 15304760].

This reaction takes place in the periplasm. Periplasmic glucose and fructose are derived from sucrose in the environment via extracellular levan sucrase (LevU) and sucrase (invertase, InvB) secreted by this organism. Glucose and fructose enter the cell by a facilitated diffusion system. These extracellular enzymes allow Z. mobilis to utilize sucorse from sugar-rich plant saps, or honey as an energy source [PMID 10333527]. Reviewed in and [PMID 15304760].

Glucono-δ-lactone in the periplasm is converted to gluconate by a lactonase. Sorbitol and gluconate are transported into the cytosol via sorbitol and gluconate carriers. Sorbitol is not metabolized further. It accumulates in the cytosol and may serve as an osmoprotectant when the organism grows in environments of high external osmolarity created by high concentrations of sugars, such as in saps from dessicated plants (in [PMID 8002594] and reviewed in ). Gluconate is converted to 6-phosphogluconate, which enters the Entner-Doudoroff pathway, as shown by the pathway link. Pyruvate produced by this pathway, or by subsequent glycolytic reactions (see the pathway link in Entner-Doudoroff shunt) is fermented anaerobically to mainly ethanol and carbon dioxide (see pyruvate fermentation to ethanol II). Reviewed in and [PMID 15304760]. 

Glucose and fructose can also directly enter the cytosol via facilitators and are fermented anaerobically to mainly ethanol and carbon dioxide. Aerobically, acetaldehyde and acetate are also produced. Zymomonas mobilis is a source of biotechnologically produced ethanol (in [PMID 9805385]). Reviewed in and [PMID 15304760].

Steps:
1. keto-D-fructose + D-glucopyranose => D-glucono-1,5-lactone + D-sorbitol (EC 1.1.99.28; 1.1.99.28-RXN)
   enzyme: glucose-fructose oxidoreductase, encoded by Zm00035ab097300
2. D-glucono-1,5-lactone + H2O => H+ + D-gluconate (EC 3.1.1.17; GLUCONOLACT-RXN; spontaneous)
   enzyme: gluconolactonase, encoded by Zm00035ab433890
3. ATP + D-gluconate => H+ + D-gluconate 6-phosphate + ADP (EC 2.7.1.12; GLUCONOKIN-RXN)
   enzyme: gluconokinase, encoded by Zm00035ab182780

Genes (3): Zm00035ab097300, Zm00035ab433890, Zm00035ab182780
